Organism: Lotus japonicus
Source: MapMan bin assignment (PLAZA 5.0)

Genes assigned to this bin (1):
- Lj1g0005026

MapMan bin: Nutrient uptake > nitrogen assimilation > ammonium assimilation > glutamate synthase activities > Fd-dependent glutamate synthase (Fd-GOGAT)
Identifier: 25.1.4.2.1
Parent bin: Nutrient uptake > nitrogen assimilation > ammonium assimilation > glutamate synthase activities
